Peptidoglycan biosynthesis in Metapseudomonas resinovorans NBRC 106553

Class: Cell wall biogenesis. Proteins placed by automatic annotation (unreviewed entries).

Member: D-alanine--D-alanine ligase (EC 6.3.2.4). Genes: ddlB (PCA10_10800, S6ACY2)
  2 D-alanine + ATP = D-alanyl-D-alanine + ADP + phosphate + H(+) [RHEA:11224]
Member: UDP-N-acetylmuramate dehydrogenase (EC 1.3.1.98). Genes: murB (PCA10_21500, S6AE91)
  UDP-N-acetyl-alpha-D-muramate + NADP(+) = UDP-N-acetyl-3-O-(1-carboxyvinyl)-alpha-D-glucosamine + NADPH + H(+) [RHEA:12248]
Member: glutamate racemase (EC 5.1.1.3). Genes: murI (PCA10_48230, S6ANK3)
  L-glutamate = D-glutamate [RHEA:12813]
Member: UDP-N-acetylmuramoyl-L-alanine--D-glutamate ligase (EC 6.3.2.9). Genes: murD (PCA10_10760, S6AMP4)
  UDP-N-acetyl-alpha-D-muramoyl-L-alanine + D-glutamate + ATP = UDP-N-acetyl-alpha-D-muramoyl-L-alanyl-D-glutamate + ADP + phosphate + H(+) [RHEA:16429]
Member: UDP-N-acetylglucosamine 1-carboxyvinyltransferase (EC 2.5.1.7). Genes: murA (PCA10_10410, S6AMM0)
  phosphoenolpyruvate + UDP-N-acetyl-alpha-D-glucosamine = UDP-N-acetyl-3-O-(1-carboxyvinyl)-alpha-D-glucosamine + phosphate [RHEA:18681]
Member: UDP-N-acetylmuramate--L-alanine ligase (EC 6.3.2.8). Genes: murC (PCA10_10790, S6ARZ6)
  UDP-N-acetyl-alpha-D-muramate + L-alanine + ATP = UDP-N-acetyl-alpha-D-muramoyl-L-alanine + ADP + phosphate + H(+) [RHEA:23372]
Member: UDP-N-acetylmuramoyl-L-alanyl-D-glutamate--2,6-diaminopimelate ligase (EC 6.3.2.13). Genes: murE (PCA10_10730, S6AFX0)
  UDP-N-acetyl-alpha-D-muramoyl-L-alanyl-D-glutamate + meso-2,6-diaminopimelate + ATP = UDP-N-acetyl-alpha-D-muramoyl-L-alanyl-gamma-D-glutamyl-meso-2,6-diaminopimelate + ADP + phosphate + H(+) [RHEA:23676]
Member: peptidoglycan glycosyltransferase (EC 2.4.99.28). Genes: mrdB (PCA10_07980, S6AFH7), mrcB (PCA10_48680, S6ANM8), pbpC (PCA10_50760, S6AWP4), mrcA (PCA10_52660, S6AX68), mtgA (PCA10_02720, S6BAE9), ftsW (PCA10_10770, S6BCN8)
  [GlcNAc-(1->4)-Mur2Ac(oyl-L-Ala-gamma-D-Glu-L-Lys-D-Ala-D-Ala)](n)-di-trans,octa-cis-undecaprenyl diphosphate + beta-D-GlcNAc-(1->4)-Mur2Ac(oyl-L-Ala-gamma-D-Glu-L-Lys-D-Ala-D-Ala)-di-trans,octa-cis-undecaprenyl diphosphate = [GlcNAc-(1->4)-Mur2Ac(oyl-L-Ala-gamma-D-Glu-L-Lys-D-Ala-D-Ala)](n+1)-di-trans,octa-cis-undecaprenyl diphosphate + di-trans,octa-cis-undecaprenyl diphosphate + H(+) [RHEA:23708]
Member: UDP-N-acetylmuramoyl-tripeptide--D-alanyl-D-alanine ligase (EC 6.3.2.10). Genes: murF (PCA10_10740, S6ARZ2)
  D-alanyl-D-alanine + UDP-N-acetyl-alpha-D-muramoyl-L-alanyl-gamma-D-glutamyl-meso-2,6-diaminopimelate + ATP = UDP-N-acetyl-alpha-D-muramoyl-L-alanyl-gamma-D-glutamyl-meso-2,6-diaminopimeloyl-D-alanyl-D-alanine + ADP + phosphate + H(+) [RHEA:28374]
Member: phospho-N-acetylmuramoyl-pentapeptide-transferase (EC 2.7.8.13). Genes: mraY (PCA10_10750, S6ACY0)
  UDP-N-acetyl-alpha-D-muramoyl-L-alanyl-gamma-D-glutamyl-meso-2,6-diaminopimeloyl-D-alanyl-D-alanine + di-trans,octa-cis-undecaprenyl phosphate = di-trans,octa-cis-undecaprenyl diphospho-N-acetyl-alpha-D-muramoyl-L-alanyl-D-glutamyl-meso-2,6-diaminopimeloyl-D-alanyl-D-alanine + UMP [RHEA:28386]
Member: undecaprenyldiphospho-muramoylpentapeptide beta-N-acetylglucosaminyltransferase (EC 2.4.1.227). Genes: murG (PCA10_10780, S6AFX5)
  di-trans,octa-cis-undecaprenyl diphospho-N-acetyl-alpha-D-muramoyl-L-alanyl-D-glutamyl-meso-2,6-diaminopimeloyl-D-alanyl-D-alanine + UDP-N-acetyl-alpha-D-glucosamine = di-trans,octa-cis-undecaprenyl diphospho-[N-acetyl-alpha-D-glucosaminyl-(1->4)]-N-acetyl-alpha-D-muramoyl-L-alanyl-D-glutamyl-meso-2,6-diaminopimeloyl-D-alanyl-D-alanine + UDP + H(+) [RHEA:31227]
Other members. Genes: PCA10_24650 (S6AEM7), murJ (PCA10_09280, S6AFN6), PCA10_33000 (S6AFZ5), dacC (PCA10_08010, S6AM71), PCA10_21190 (S6AU88), PCA10_46410 (S6AVS0), mrdA (PCA10_07970, S6BBW9), ftsI (PCA10_10720, S6BCN3)
